A KEGG organism pathway
Organism: Kwoniella dejecticola (Eukaryotes > Fungi > Basidiomycetes > Tremellomycetes)
Projected from a reference pathway through KEGG orthologs, so not all of it need apply to this organism.

## Reactions
- Dolichyl phosphate D-mannose + [Protein]-L-serine => (Man)1 (Ser/Thr)1. Dolichyl phosphate D-mannose + [Protein]-L-serine <=> Dolichyl phosphate + G13027 (R07620, EC 2.4.1.109). Catalysed by dolichyl-phosphate-mannose-protein mannosyltransferase: I303_102178 (28965381), I303_101766 (28965797), I303_104909 (28969344).

This pathway is Mannose type O-glycan biosynthesis - Kwoniella dejecticola.
KEGG pathway kdj00515
Class: Metabolism > Glycan biosynthesis and metabolism

Biosynthesis of mammalian O-mannosyl glycans is initiated by the transfer of mannose from mannose-P-Dol to serine or threonine residue, followed by extensions with N-acetylglucosamine (GlcNAc) and galactose (Gal) to generate core M1, M2 and M3 glycans. Core M1 and M2 glycans can then be further attached by fucose residues, sialic acid terminals and sulfatded glucuroinc acid terminals. Core M3 glycan is involved in the synthesis of alpha-dystroglycan, a heavily glycosylated protein found in muscle and brain tissues. Core M3 glycan contains a tandem repeat of ribitol 5-phosphate (Rbo5P) and -alpha3-GlcA-beta3-Xyl- repeating structures. Defects of genes encoding core glycans and modified core M3 glycans are associated with various congenital diseases, such as muscular dystrophies caused by reduced O-mannosylation of alpha-dystroglycan in skeletal muscles.
